A KEGG organism pathway
Organism: Lysinibacillus fusiformis (Prokaryotes > Bacteria > Bacilli > Lysinibacillus)
Derived from the reference map by orthology, which does not show that the pathway is active here.

Interactions and regulation (reference wiring, genes placed by orthology)
HR49_14530 [ptsI] activates HR49_07405 [ptsH]/HR49_14535 [ptsH] by phosphorylation.
HR49_07405 [ptsH]/HR49_14535 [ptsH] activates HR49_14555 [nagE], the complex of HR49_07425 [celB] + HR49_07415 [celA] + HR49_07420 [celC] and the complex of HR49_17075 [ulaA] + HR49_17065 [ulaC] + HR49_17070 [ulaB] by phosphorylation.
HR49_14555 [nagE] is linked to N-Acetyl-D-glucosamine 6-phosphate (relation type not given).
The complex of HR49_17075 [ulaA] + HR49_17065 [ulaC] + HR49_17070 [ulaB] is linked to L-Ascorbate 6-phosphate (relation type not given).
The complex of HR49_07425 [celB] + HR49_07415 [celA] + HR49_07420 [celC] is linked to N,N'-Diacetylchitobiose 6'-phosphate/6-Phospho-beta-D-glucosyl-(1,4)-D-glucose (relation type not given).
N-Acetyl-D-glucosamine is linked to HR49_14555 [nagE] (relation type not given).
Ascorbate is linked to the complex of HR49_17075 [ulaA] + HR49_17065 [ulaC] + HR49_17070 [ulaB] (relation type not given).
Cellobiose/Chitobiose is linked to the complex of HR49_07425 [celB] + HR49_07415 [celA] + HR49_07420 [celC] (relation type not given).

Genes
HR49_14530: phosphoenolpyruvate-protein phosphotransferase [K08483; EC 2.7.3.9]
HR49_07405: phosphocarrier protein HPr [K02784]
HR49_14535: phosphocarrier protein HPr [K02784]
HR49_14555: PTS N-acetyl glucosamine transporter subunits IIABC [K02804; EC 2.7.1.193]
HR49_07420: PTS mannose transporter subunit IIA [K02759; EC 2.7.1.196, 2.7.1.205]
HR49_07415: PTS cellobiose transporter subunit IIB [K02760; EC 2.7.1.196, 2.7.1.205]
HR49_07425: PTS lactose transporter subunit IIC [K02761]
HR49_17065: PTS ascorbate transporter subunit IIA [K02821; EC 2.7.1.194]
HR49_17070: PTS lactose transporter subunit IIB [K02822; EC 2.7.1.194]
HR49_17075: PTS beta-glucoside transporter subunit IIBC [K03475]

Name of this pathway: Phosphotransferase system (PTS) - Lysinibacillus fusiformis
KEGG pathway lfu02060
Class: Environmental Information Processing > Membrane transport
